Organism: Paenarthrobacter nitroguajacolicus. Proteins placed by automatic annotation (unreviewed entries).

Member: aconitate hydratase (EC 4.2.1.3). Genes: acnA (FQP90_17935, A0A558GSQ4)
  citrate = D-threo-isocitrate [RHEA:10336]
Member: methylisocitrate lyase (EC 4.1.3.30). Genes: prpB (FQP90_20110, A0A558GQG4)
  (2S,3R)-3-hydroxybutane-1,2,3-tricarboxylate = pyruvate + succinate [RHEA:16809]
Member: 3-isopropylmalate dehydratase (EC 4.2.1.33). Genes: leuC (FQP90_09535, A0A558H276)
  (2R,3S)-3-isopropylmalate = (2S)-2-isopropylmalate [RHEA:32287]

Pathway: propanoate degradation (organic acid metabolism) in Paenarthrobacter nitroguajacolicus.
